Thiamine metabolism - Glutamicibacter mysorens
KEGG pathway gmy00730
Organism: Glutamicibacter mysorens (Prokaryotes > Bacteria > Actinomycetota > Glutamicibacter)
Derived from the reference map by orthology, which does not show that the pathway is active here.
Class: Metabolism > Metabolism of cofactors and vitamins

Thiamine salvage pathway, HMP/HET => TMP (module M00899, complete in this genome):
(1) 5-(2-Hydroxyethyl)-4-methylthiazole => 4-Methyl-5-(2-phosphooxyethyl)thiazole. ATP + 5-(2-Hydroxyethyl)-4-methylthiazole <=> ADP + 4-Methyl-5-(2-phosphooxyethyl)thiazole (R04448, EC 2.7.1.50). Catalysed by hydroxyethylthiazole kinase: thiM (XH9_08280).
(2) New starting compound: 4-Amino-5-hydroxymethyl-2-methylpyrimidine => 4-Amino-2-methyl-5-(phosphooxymethyl)pyrimidine. ATP + 4-Amino-5-hydroxymethyl-2-methylpyrimidine <=> ADP + 4-Amino-2-methyl-5-(phosphooxymethyl)pyrimidine (R03471, EC 2.7.1.49). Catalysed by hydroxymethylpyrimidine kinase / phosphomethylpyrimidine kinase / thiamine-phosphate diphosphorylase: thiD (XH9_08290).
(3) 4-Amino-2-methyl-5-(phosphooxymethyl)pyrimidine => 4-Amino-5-hydroxymethyl-2-methylpyrimidine diphosphate. ATP + 4-Amino-2-methyl-5-(phosphooxymethyl)pyrimidine <=> ADP + 4-Amino-5-hydroxymethyl-2-methylpyrimidine diphosphate (R04509, EC 2.7.4.7). Catalysed by hydroxymethylpyrimidine kinase / phosphomethylpyrimidine kinase / thiamine-phosphate diphosphorylase: thiD.
(4) 4-Amino-5-hydroxymethyl-2-methylpyrimidine diphosphate + 4-Methyl-5-(2-phosphooxyethyl)thiazole => Thiamin monophosphate. 4-Amino-5-hydroxymethyl-2-methylpyrimidine diphosphate + 4-Methyl-5-(2-phosphooxyethyl)thiazole <=> Diphosphate + Thiamin monophosphate (R03223, EC 2.5.1.3). Catalysed by thiamine-phosphate pyrophosphorylase: thiE (XH9_08285); hydroxymethylpyrimidine kinase / phosphomethylpyrimidine kinase / thiamine-phosphate diphosphorylase: thiD.

Thiamine biosynthesis, prokaryotes, AIR (+ DXP/glycine) => TMP/TPP (module M00895, partly present):
(1) Sulfur-carrier protein => Adenylyl-[sulfur-carrier protein]. Reaction R07459. No gene is listed for this step.
(2) Adenylyl-[sulfur-carrier protein] => Thiocarboxy-[sulfur-carrier protein]. Reaction R07461. No gene is listed for this step.
(3) New starting compound: Glycine => Iminoglycine. Glycine + Oxygen <=> Iminoglycine + Hydrogen peroxide (R07463, EC 1.4.3.19). Catalysed by glycine oxidase: thiO (XH9_14560).
(4) 1-Deoxy-D-xylulose 5-phosphate + Iminoglycine + Thiocarboxy-[sulfur-carrier protein] => 2-[(2R,5Z)-2-Carboxy-4-methylthiazol-5(2H)-ylidene]ethyl phosphate. 1-Deoxy-D-xylulose 5-phosphate + Iminoglycine + Thiocarboxy-[sulfur-carrier protein] <=> 2-[(2R,5Z)-2-Carboxy-4-methylthiazol-5(2H)-ylidene]ethyl phosphate + Sulfur-carrier protein + 2 H2O (R10247, EC 2.8.1.10). Catalysed by thiazole synthase: XH9_14570.
(5) 2-[(2R,5Z)-2-Carboxy-4-methylthiazol-5(2H)-ylidene]ethyl phosphate => 2-(2-Carboxy-4-methylthiazol-5-yl)ethyl phosphate. Reaction R09977. No gene is listed for this step.
(6) New starting compound: Aminoimidazole ribotide => 4-Amino-2-methyl-5-(phosphooxymethyl)pyrimidine. Aminoimidazole ribotide + S-Adenosyl-L-methionine <=> 4-Amino-2-methyl-5-(phosphooxymethyl)pyrimidine + 5'-Deoxyadenosine + L-Methionine + Formate + CO (R03472, EC 4.1.99.17). Catalysed by phosphomethylpyrimidine synthase: thiC (XH9_13640).
(7) 4-Amino-2-methyl-5-(phosphooxymethyl)pyrimidine => 4-Amino-5-hydroxymethyl-2-methylpyrimidine diphosphate. Reaction R04509 (thiD), as in step 3 of module M00899.
(8) 4-Amino-5-hydroxymethyl-2-methylpyrimidine diphosphate + 2-(2-Carboxy-4-methylthiazol-5-yl)ethyl phosphate => Thiamin monophosphate. 4-Amino-5-hydroxymethyl-2-methylpyrimidine diphosphate + 2-(2-Carboxy-4-methylthiazol-5-yl)ethyl phosphate <=> Thiamin monophosphate + Diphosphate + CO2 (R10712, EC 2.5.1.3). Catalysed by thiamine-phosphate pyrophosphorylase: thiE; hydroxymethylpyrimidine kinase / phosphomethylpyrimidine kinase / thiamine-phosphate diphosphorylase: thiD.
(9) Thiamin monophosphate => Thiamin diphosphate. ATP + Thiamin monophosphate <=> ADP + Thiamin diphosphate (R00617, EC 2.7.4.16). Catalysed by thiamine-monophosphate kinase: thiL (XH9_01565).

Further reactions:
  Thiamin monophosphate => Thiamine. Thiamin monophosphate + H2O <=> Thiamine + Orthophosphate (R02135, EC 3.1.3.100). Catalysed by ribosome biogenesis GTPase / thiamine phosphate phosphatase: XH9_02590.
  Thiamin diphosphate => Thiamin monophosphate. Thiamin diphosphate + H2O <=> Thiamin monophosphate + Orthophosphate (R00615, EC 3.6.1.-). Catalysed by ribosome biogenesis GTPase / thiamine phosphate phosphatase: XH9_02590.
  Thiamin diphosphate => Thiamin triphosphate. Thiamin diphosphate + ADP <=> Thiamin triphosphate + AMP (R11319, EC 2.7.4.3). Catalysed by adenylate kinase: XH9_13995.
  D-Glyceraldehyde 3-phosphate + Pyruvate => 1-Deoxy-D-xylulose 5-phosphate. Pyruvate + D-Glyceraldehyde 3-phosphate <=> 1-Deoxy-D-xylulose 5-phosphate + CO2 (R05636, EC 2.2.1.7). Catalysed by 1-deoxy-D-xylulose-5-phosphate synthase: dxs (XH9_15425).
  [Enzyme]-cysteine + L-Cysteine => [Enzyme]-S-sulfanylcysteine. [Enzyme]-cysteine + L-Cysteine <=> [Enzyme]-S-sulfanylcysteine + L-Alanine (R07460, EC 2.8.1.7). Catalysed by cysteine desulfurase: XH9_01960, XH9_14940.

Modules complete in this genome:
  Thiamine salvage pathway, HMP/HET => TMP (M00899)
